Glycerol degradation via glycerol kinase pathway in Salinihabitans flavidus

Class: Polyol metabolism. Proteins placed by automatic annotation (unreviewed entries).

Sub-pathway: sn-glycerol 3-phosphate from glycerol
Step 1 of 1: glycerol kinase (EC 2.7.1.30). Genes: glpK (SAMN04490248_106196, A0A1H8QJZ0)
  glycerol + ATP = sn-glycerol 3-phosphate + ADP + H(+) [RHEA:21644]
